LYVE1
Organism: Macaca mulatta

Ligands in cell-cell communication lists:
- FGF2: listed by ConnectomeDB2025; inferred from the human pair; PMID 23264596